# Phosphotransferase system (PTS) - Enterococcus hirae
KEGG pathway ehr02060
Organism: Enterococcus hirae (Prokaryotes > Bacteria > Bacilli > Enterococcus)
Projected from a reference pathway through KEGG orthologs, so not all of it need apply to this organism.
Class: Environmental Information Processing > Membrane transport

[Interactions and regulation (reference wiring, genes placed by orthology)]
- EHR_14265 [ptsI] activates EHR_14270 [ptsH] by phosphorylation.
- EHR_14270 [ptsH] activates EHR_04610 [nagE], EHR_01315 [scrA]/EHR_13550 [scrA], EHR_01580 [bglF], EHR_04100 [treB], the complex of celD group (celD, EHR_00275 [celB], EHR_01560 [celB], EHR_05975 [celB], EHR_06115 [celB], EHR_06475 [celB], EHR_08360 [celB], EHR_09235 [celB], EHR_10945 [celB], EHR_11190 [celB], EHR_13865 [celB]) + celB group (celB, EHR_00285 [celA], EHR_05325 [celA], EHR_05970 [celA], EHR_06105 [celA], EHR_06470 [celA], EHR_08355 [celA], EHR_08585 [celA]) + celC group (celC, EHR_00280 [celC], EHR_05985 [celC], EHR_06110 [celC], EHR_06480 [celC]), the complex of EHR_00490 [manZ]/EHR_01690 [manZ]/EHR_02395 [manZ] + EHR_00495 [manY]/EHR_01695 [manY]/EHR_02400 [manY] + EHR_01685 [manXa] group (EHR_01685 [manXa], EHR_00500 [manX], EHR_00505 [manX], EHR_02405 [manX]), the complex of EHR_13925 [srlE] + EHR_02170 [srlB]/EHR_13905 [srlB] + EHR_13930 [srlA], the complex of EHR_05275 [gatB] + EHR_05270 [gatC] + EHR_05265 [gatA], the complex of ulaA + EHR_13100 [ulaC] + EHR_13090 [ulaB] and the complex of EHR_07435 [gfrD] + EHR_07430 [gfrC] + EHR_07425 [gfrB] + EHR_07420 [gfrA] by phosphorylation.
- The complex of EHR_00490 [manZ]/EHR_01690 [manZ]/EHR_02395 [manZ] + EHR_00495 [manY]/EHR_01695 [manY]/EHR_02400 [manY] + EHR_01685 [manXa] group is linked to D-Mannose 6-phosphate (relation type not given).
- EHR_04610 [nagE] is linked to N-Acetyl-D-glucosamine 6-phosphate (relation type not given).
- The complex of EHR_07435 [gfrD] + EHR_07430 [gfrC] + EHR_07425 [gfrB] + EHR_07420 [gfrA] is linked to Fructoselysine 6-phosphate/Glucoselysine-6-phosphate (relation type not given).
- EHR_01580 [bglF] is linked to Arbutin 6-phosphate/Salicin 6-phosphate (relation type not given).
- EHR_01315 [scrA]/EHR_13550 [scrA] is linked to Sucrose 6-phosphate (relation type not given).
- EHR_04100 [treB] is linked to alpha,alpha'-Trehalose 6-phosphate (relation type not given).
- The complex of EHR_05275 [gatB] + EHR_05270 [gatC] + EHR_05265 [gatA] is linked to Galactitol 1-phosphate (relation type not given).
- The complex of EHR_13925 [srlE] + EHR_02170 [srlB]/EHR_13905 [srlB] + EHR_13930 [srlA] is linked to Sorbitol 6-phosphate (relation type not given).
- The complex of ulaA + EHR_13100 [ulaC] + EHR_13090 [ulaB] is linked to L-Ascorbate 6-phosphate (relation type not given).
- The complex of celD group + celB group + celC group is linked to N,N'-Diacetylchitobiose 6'-phosphate/6-Phospho-beta-D-glucosyl-(1,4)-D-glucose (relation type not given).
- EHR_14270 [ptsH] activates EHR_02445 [fruA] group (EHR_02445 [fruA], EHR_04585 [fruA], EHR_07905 [fruA], EHR_10745 [fruA], EHR_13815 [fruA], EHR_02450 [fruAb], EHR_02460 [fruAb], EHR_04590 [fruAb], EHR_02455 [fruB], EHR_04595 [fruB], EHR_07900 [fruB], EHR_13810 [fruB]) by phosphorylation.
- D-Mannose is linked to the complex of EHR_00490 [manZ]/EHR_01690 [manZ]/EHR_02395 [manZ] + EHR_00495 [manY]/EHR_01695 [manY]/EHR_02400 [manY] + EHR_01685 [manXa] group (relation type not given).
- EHR_10740 [fruK] is linked to beta-D-Fructose 1,6-bisphosphate (relation type not given).
- N-Acetyl-D-glucosamine is linked to EHR_04610 [nagE] (relation type not given).
- Fructoselysine/Glucoselysine is linked to the complex of EHR_07435 [gfrD] + EHR_07430 [gfrC] + EHR_07425 [gfrB] + EHR_07420 [gfrA] (relation type not given).
- Sucrose is linked to EHR_01315 [scrA]/EHR_13550 [scrA] (relation type not given).
- Arbutin/Salicin is linked to EHR_01580 [bglF] (relation type not given).
- alpha,alpha-Trehalose is linked to EHR_04100 [treB] (relation type not given).
- D-Sorbitol is linked to the complex of EHR_13925 [srlE] + EHR_02170 [srlB]/EHR_13905 [srlB] + EHR_13930 [srlA] (relation type not given).
- Galactitol is linked to the complex of EHR_05275 [gatB] + EHR_05270 [gatC] + EHR_05265 [gatA] (relation type not given).
- Ascorbate is linked to the complex of ulaA + EHR_13100 [ulaC] + EHR_13090 [ulaB] (relation type not given).
- Cellobiose/Chitobiose is linked to the complex of celD group + celB group + celC group (relation type not given).

[Genes]
- EHR_14265: phosphoenolpyruvate-protein phosphotransferase [K08483; EC 2.7.3.9]
- EHR_14270: phosphocarrier protein HPr [K02784]
- EHR_04610: PTS system, IIABC components [K02804; EC 2.7.1.193]
- EHR_03425: PTS system, IIABC components [K20108; EC 2.7.1.208]
- EHR_01315: PTS system sucrose-specific transporter subunit IIABC [K02810; EC 2.7.1.211]
- EHR_13550: PTS system, sucrose subfamily, IIABC component [K02810; EC 2.7.1.211]
- EHR_01580: PTS system, beta-glucoside-specific IIABC component [K02757; EC 2.7.1.-]
- EHR_04100: PTS system, IIBC components [K02819; EC 2.7.1.201]
- EHR_00280: PTS system, IIA component [K02759; EC 2.7.1.196, 2.7.1.205]
- celC (EHR_05930): cellobiose phosphotransferase system IIA component [K02759; EC 2.7.1.196, 2.7.1.205]
- EHR_05985: hypothetical protein [K02759; EC 2.7.1.196, 2.7.1.205]
- EHR_06110: PTS system, IIA component [K02759; EC 2.7.1.196, 2.7.1.205]
- EHR_06480: phosphotransferase system enzyme IIA [K02759; EC 2.7.1.196, 2.7.1.205]
- EHR_00285: PTS system, IIB component [K02760; EC 2.7.1.196, 2.7.1.205]
- EHR_05325: Phosphotransferase system lactose/cellobiose-specific llB subunit family protein [K02760; EC 2.7.1.196, 2.7.1.205]
- celB (EHR_05915): cellobiose phosphotransferase system IIB component [K02760; EC 2.7.1.196, 2.7.1.205]
- EHR_05970: phosphotransferase system, lactose/cellobiose-specific IIB subunit [K02760; EC 2.7.1.196, 2.7.1.205]
- EHR_06105: PTS system, IIB component [K02760; EC 2.7.1.196, 2.7.1.205]
- EHR_06470: PTS system, IIB component [K02760; EC 2.7.1.196, 2.7.1.205]
- EHR_08355: PTS system, cellobiose-specific IIB component [K02760; EC 2.7.1.196, 2.7.1.205]
- EHR_08585: PTS system, IIB component [K02760; EC 2.7.1.196, 2.7.1.205]
- EHR_00275: PTS system, cellobiose-specific IIC component [K02761]
- EHR_01560: PTS system, IIC component [K02761]
- celD (EHR_05940): cellobiose phosphotransferase system IIC component [K02761]
- EHR_05975: PTS system, cellobiose-specific IIC component [K02761]
- EHR_06115: PTS system, IIC component [K02761]
- EHR_06475: PTS system, IIC component [K02761]
- EHR_08360: PTS system, cellobiose-specific IIC component [K02761]
- EHR_09235: oligo-beta-mannoside permease IIC component [K02761]
- EHR_10945: phosphotransferase system cellobiose-specific component IIC [K02761]
- EHR_11190: phosphotransferase system cellobiose-specific component IIC [K02761]
- EHR_13865: PTS system, cellobiose-specific IIC component [K02761]
- EHR_01685: PTS family mannose/fructose/sorbose porter component IIA [K02793; EC 2.7.1.191]
- EHR_00500: PTS system, mannose-specific IIAB components [K02794; EC 2.7.1.191]
- EHR_00505: PTS system, IIB component [K02794; EC 2.7.1.191]
- EHR_02405: PTS system mannose-specific EIIAB component [K02794; EC 2.7.1.191]
- EHR_00495: PTS system mannose-specific transporter subunit IIC [K02795]
- EHR_01695: PTS system, IIC component [K02795]
- EHR_02400: PTS system transporter subunit IIC [K02795]
- EHR_00490: PTS system, mannose-specific IID component [K02796]
- EHR_01690: PTS system, IID component [K02796]
- EHR_02395: hypothetical protein [K02796]
- EHR_07420: putative PTS permease [K19506; EC 2.7.1.-]
- EHR_07425: PTS system mannose-specific transporter subunit IIB [K19507; EC 2.7.1.-]
- EHR_07430: PTS system mannose-specific transporter subunit IIC [K19508]
- EHR_07435: PTS system mannose-specific transporter subunit IID [K19509]
- EHR_02170: glucitol/sorbitol phosphotransferase system, enzyme IIA [K02781; EC 2.7.1.198]
- EHR_13905: PTS system, glucitol/sorbitol-specific, IIA component [K02781; EC 2.7.1.198]
- EHR_13925: PTS system glucitol/sorbitol-specific transporter subunit IIBC [K02782; EC 2.7.1.198]
- EHR_13930: PTS system glucitol/sorbitol-specific transporter subunit IIC2 [K02783]
- EHR_05265: PTS system galactitol-specific transporter subunit IIA [K02773; EC 2.7.1.200]
- EHR_05275: phosphotransferase system, galactitol-specific IIB component [K02774; EC 2.7.1.200]
- EHR_05270: PTS system, galactitol-specific IIC component [K02775]
- EHR_13100: PTS system, IIA component [K02821; EC 2.7.1.194]
- EHR_13090: phosphotransferase enzyme II, [K02822; EC 2.7.1.194]
- ulaA (EHR_13095): PTS system ascorbate-specific transporter subunit IIC [K03475]
- EHR_02445: PTS system, IIC component [K02770; EC 2.7.1.202]
- EHR_04585: PTS system, fructose-specific IIC component [K02770; EC 2.7.1.202]
- EHR_07905: PTS system, fructose-specific IIB component [K02770; EC 2.7.1.202]
- EHR_10745: PTS system, fructose-specific family, IIABC components [K02770; EC 2.7.1.202]
- EHR_13815: PTS system, fructose-specific family, IIBC components [K02770; EC 2.7.1.202]
- EHR_02450: fructose-like phosphotransferase enzyme IIB component 2 [K02769; EC 2.7.1.202]
- EHR_02460: fructose-like phosphotransferase enzyme IIB component 2 [K02769; EC 2.7.1.202]
- EHR_04590: hypothetical protein [K02769; EC 2.7.1.202]
- EHR_02455: hypothetical protein [K02768; EC 2.7.1.202]
- EHR_04595: hypothetical protein [K02768; EC 2.7.1.202]
- EHR_07900: PTS system, fructose-specific IIA component [K02768; EC 2.7.1.202]
- EHR_13810: PTS system, IIA component [K02768; EC 2.7.1.202]
- EHR_10740: 1-phosphofructokinase [K00882; EC 2.7.1.56]
